Urea cycle in Veillonella dispar ATCC 17748
Subsystem of AGORA2 Veillonella dispar ATCC 17748, a genome-scale metabolic model of Veillonella dispar ATCC 17748, version 2.01. It holds 6 reactions and 8 genes.

- N(2)-acetyl-L-ornithine + H2O ⇌ Acetate + Ornithine in the cytosol. Acetylornithine deacetylase, reversible (EC 3.5.1.14, 3.5.1.16), encoded by 546273.3.1079_8.peg.
- Carbamoyl phosphate + Ornithine ⇌ L-citrulline + H+ + phosphate in the cytosol. ornithine carbamoyltransferase (EC 2.1.3.3), encoded by 546273.3.1076_21.peg or 546273.3.1156_21.peg.
- H+ + Ornithine → CO2 + Putrescine in the cytosol. Ornithine Decarboxylase (EC 4.1.1.17), encoded by (g.2193.peg.1228 or g.2193.peg.486) or g.2193.peg.1468.
- S-Adenosylmethioninamine + Putrescine → 5-Methylthioadenosine + H+ + Spermidine in the cytosol. Spermidine Synthase (EC 2.5.1.16), encoded by g.2193.peg.976.
- 2-acetamido-5-oxopentanoate + NADP+ + phosphate ⇌ N-acetyl-L-gamma-glutamyl phosphate(3-) + H+ + NADPH in the cytosol. N-acetyl-g-glutamyl-phosphate reductase (EC 1.2.1.38), encoded by 546273.3.1078_5.peg.
- L-Glutamate 5-semialdehyde → 1-Pyrroline-5-carboxylate + H2O + H+ in the cytosol. L-Glutamate 5-Semialdehyde Dehydratase (Spontaneous), no gene assigned.

Genes: 546273.3.1079_8.peg, 546273.3.1078_5.peg, 546273.3.1076_21.peg, 546273.3.1156_21.peg, g.2193.peg.1228, g.2193.peg.486, g.2193.peg.1468, g.2193.peg.976